One subsystem of EMBL GEMs Sediminibacterium ginsengisoli DSM 22335, a genome-scale metabolic model of Sediminibacterium ginsengisoli DSM 22335: 4 reactions and 3 genes.
The model file names no subsystems; reactions are grouped by the subsystem or pathway that their identifiers have in BiGG, VMH, KEGG or MetaCyc, so a group may be only a fragment of its pathway.

1. L-alanine dehydrogenase, EC 1.4.1.1
   L-Alanine + H2O + Nicotinamide adenine dinucleotide => H+ + Nicotinamide adenine dinucleotide - reduced + Ammonium + Pyruvate  (cytosol)
   Genes: WP_078829662.1

2. PUTA3, EC 1.2.1.88
   L-Glutamate 5-semialdehyde + H2O + Nicotinamide adenine dinucleotide => L-Glutamate + 2 H+ + Nicotinamide adenine dinucleotide - reduced  (cytosol)
   Genes: WP_078830016.1

3. Ornithine transacetylase, EC 2.3.1.35
   N2-Acetyl-L-ornithine + L-Glutamate <=> N-Acetyl-L-glutamate + Ornithine  (cytosol)
   Genes: WP_078829912.1

4. Phosphoserine:homoserine phosphotransferase
   L-Homoserine + O-Phospho-L-serine => O-Phospho-L-homoserine + L-Serine  (cytosol)

Genes: WP_078829662.1, WP_078829912.1, WP_078830016.1

Subsystem: Amino Acid Metabolism